Phospholipid biosynthesis in Nitrincola iocasae KXZD1103

Genome GCF_008727795.1 (Gammaproteobacteria); 8 of 8 orthologous groups present.

- PlsB, Glycerol-3-phosphate O-acyltransferase (COG2937; EC 2.3.1.15): F5I99_RS01755 (WP_151053367.1, 379 aa), F5I99_RS03255 (WP_151053630.1, 757 aa)
  sn-glycerol 3-phosphate + an acyl-CoA = a 1-acyl-sn-glycero-3-phosphate + CoA
- PlsC, 1-acyl-sn-glycerol-3-phosphate acyltransferase (COG0204; EC 2.3.1.51): F5I99_RS01760 (WP_225307506.1, 238 aa), F5I99_RS09030 (WP_151055219.1, 1151 aa), F5I99_RS11575 (WP_151056170.1, 209 aa)
  a 1-acyl-sn-glycero-3-phosphate + an acyl-CoA = a 1,2-diacyl-sn-glycero-3-phosphate + CoA
- CdsA, CDP-diglyceride synthetase (COG0575; EC 2.7.7.41): F5I99_RS15085 (WP_151057401.1, 269 aa)
  a 1,2-diacyl-sn-glycero-3-phosphate + CTP + H(+) = a CDP-1,2-diacyl-sn-glycerol + diphosphate
- Cls, Phosphatidylserine/phosphatidylglycerophosphate/cardiolipin synthase (COG1502; EC 2.7.8.8): F5I99_RS13605 (WP_151056870.1, 479 aa), F5I99_RS14005 (WP_225307422.1, 402 aa)
  a CDP-1,2-diacyl-sn-glycerol + L-serine = a 1,2-diacyl-sn-glycero-3-phospho-L-serine + CMP + H(+)
- Psd, Phosphatidylserine decarboxylase (COG0688; EC 4.1.1.65): F5I99_RS14655 (WP_151057259.1, 288 aa)
  a 1,2-diacyl-sn-glycero-3-phospho-L-serine + H(+) = a 1,2-diacyl-sn-glycero-3-phosphoethanolamine + CO2
- PgsA, Phosphatidylglycerophosphate synthase (COG0558; EC 2.7.8.5): F5I99_RS08795 (WP_151059048.1, 182 aa), F5I99_RS11570 (WP_151056168.1, 205 aa)
  a CDP-1,2-diacyl-sn-glycerol + sn-glycerol 3-phosphate = a 1,2-diacyl-sn-glycero-3-phospho-(1'-sn-glycero-3'-phosphate) + CMP + H(+)
- PgpA, Phosphatidylglycerophosphatase A (COG1267; EC 3.1.3.27): F5I99_RS01585 (WP_151053336.1, 159 aa)
  a 1,2-diacyl-sn-glycero-3-phospho-(1'-sn-glycero-3'-phosphate) + H2O = a 1,2-diacyl-sn-glycero-3-phospho-(1'-sn-glycerol) + phosphate
- PgpB, Membrane-associated phospholipid phosphatase (COG0671; EC 3.1.3.27): F5I99_RS17760 (WP_191905893.1, 176 aa)
  a 1,2-diacyl-sn-glycero-3-phospho-(1'-sn-glycero-3'-phosphate) + H2O = a 1,2-diacyl-sn-glycero-3-phospho-(1'-sn-glycerol) + phosphate
